KBase model GCF_001274535.1: Reactions with no subsystem (part 1 of 2)
Organism: Leptotrichia sp. oral taxon 212
196 reactions and 158 genes.

1. FACOAL160(ISO), EC 6.2.1.3
   ATP + CoA + fa6 -> PPi + AMP + fa6coa  (cytosol)
   Genes: AMK43_RS07845

2. isohexadecanoyl-1-acylglycerol-3-phosphate O-acyltransferase, EC 2.3.1.51
   fa6coa + 1-isohexadecanoyl-sn-glycerol 3-phosphate -> CoA + H+ + 1,2-diisohexadecanoyl-sn-glycerol 3-phosphate  (cytosol)
   Genes: AMK43_RS04370

3. isohexadecanoyl-phosphatidate cytidylyltransferase, EC 2.7.7.41
   CTP + 1,2-diisohexadecanoyl-sn-glycerol 3-phosphate <-> PPi + H+ + CDP-1,2-diisohexadecanoylglycerol  (cytosol)
   Genes: AMK43_RS01905

4. isohexadecanoyl-CDPdiacylglycerol:sn-glycerol-3-phosphate 3-phosphatidyltransferase, EC 2.7.8.5
   Glycerol-3-phosphate + CDP-1,2-diisohexadecanoylglycerol <-> CMP + Diisohexadecanoylphosphatidylglycerophosphate  (cytosol)
   Genes: AMK43_RS05575

5. isohexadecanoyl-Phosphatidylglycerophosphate phosphohydrolase, EC 3.1.3.27
   H2O + Diisohexadecanoylphosphatidylglycerophosphate -> Phosphate + H+ + Diisohexadecanoylphosphatidylglycerol  (cytosol)
   Genes: AMK43_RS09995

6. isohexadecanoyl-cardiolipin synthase
   2 Diisohexadecanoylphosphatidylglycerol <-> Glycerol + Isohexadecanoylcardiolipin (B. subtilis)  (cytosol)
   Genes: AMK43_RS07155

7. stearoyl-cardiolipin synthase
   2 Phosphatidylglycerol dioctadecanoyl <-> Glycerol + Stearoylcardiolipin (B. subtilis)  (cytosol)
   Genes: AMK43_RS07155

8. isoheptadecanoyl-cardiolipin synthase
   2 Diisoheptadecanoylphosphatidylglycerol <-> Glycerol + Isoheptadecanoylcardiolipin (B. subtilis)  (cytosol)
   Genes: AMK43_RS07155

9. anteisoheptadecanoyl-cardiolipin synthase
   2 Dianteisoheptadecanoylphosphatidylglycerol <-> Glycerol + Anteisoheptadecanoylcardiolipin (B. subtilis)  (cytosol)
   Genes: AMK43_RS07155

10. myristoyl-cardiolipin synthase
   2 Phosphatidylglycerol ditetradecanoyl <-> Glycerol + Myristoylcardiolipin (B. subtilis)  (cytosol)
   Genes: AMK43_RS07155

11. isopentadecanoyl-cardiolipin synthase
   2 Diisopentadecanoylphosphatidylglycerol <-> Glycerol + Isopentadecanoylcardiolipin (B. subtilis)  (cytosol)
   Genes: AMK43_RS07155

12. palmitoyl-cardiolipin synthase
   2 Phosphatidylglycerol dihexadecanoyl <-> Glycerol + Palmitoylcardiolipin (B. subtilis)  (cytosol)
   Genes: AMK43_RS07155

13. isotetradecanoyl-cardiolipin synthase
   2 Diisotetradecanoylphosphatidylglycerol <-> Glycerol + Isotetradecanoylcardiolipin (B. subtilis)  (cytosol)
   Genes: AMK43_RS07155

14. anteisopentadecanoyl-cardiolipin synthase
   2 Dianteisopentadecanoylphosphatidylglycerol <-> Glycerol + Anteisopentadecanoylcardiolipin (B. subtilis)  (cytosol)
   Genes: AMK43_RS07155

15. GramNegativeBiomass auto biomass
   35.5403 H2O + 40.1102 ATP + 0.00309647 NAD + 0.00309647 NADP + 0.00309647 CoA + 0.00309647 FAD + 0.00309647 Pyridoxal phosphate + 0.00309647 S-Adenosyl-L-methionine + 0.219088 L-Glutamate + 0.00309647 Heme + 0.00309647 Mn2+ + 0.50987 Glycine + 0.00309647 Zn2+ + 0.427934 L-Alanine + 0.135407 GTP + 0.285438 L-Lysine + 0.200831 L-Aspartate + 0.00309647 GSH + 0.00309647 Sulfate + 0.246697 L-Arginine + 0.0841036 CTP + 0.219088 L-Glutamine + 0.179456 L-Serine + 0.00309647 TPP + 0.00309647 Cu2+ + 0.127801 L-Methionine + 0.0908319 UTP + 0.00309647 Ca2+ + 0.0472019 L-Tryptophan + 0.154519 L-Phenylalanine + 0.120677 L-Tyrosine + 0.0761465 L-Cysteine + 0.00309647 Tetrahydrofolate + 0.00309647 Cl- + 0.375389 L-Leucine + 0.0219846 dATP + 0.00309647 Putrescine + 0.0792636 L-Histidine + 0.184355 L-Proline + 0.200831 L-Asparagine + 0.00309647 Co2+ + 0.352233 L-Valine + 0.211073 L-Threonine + 0.00309647 Calomide + 0.00309647 10-Formyltetrahydrofolate + 0.00309647 K+ + 0.00309647 Riboflavin + 0.0100629 dGTP + 0.00309647 Mg + 0.00309647 Spermidine + 0.241799 L-Isoleucine + 0.00309647 5-Methyltetrahydrofolate + 0.0100629 dCTP + 0.0219846 TTP + 0.00309647 Siroheme + 0.0250106 Bactoprenyl diphosphate + 0.00309647 Fe2+ + 0.00309647 fe3 + 0.00309647 ACP + 0.00309647 2-Demethylmenaquinone 8 + 0.0250106 core oligosaccharide lipid A + 0.00309647 Menaquinone 8 + 0.010648 phosphatidylethanolamine dioctadecanoyl + 0.010648 Phosphatidylglycerol dioctadecanoyl + 0.00309647 Ubiquinone-8 + 0.0250106 Peptidoglycan polymer (n subunits) + 0.010648 Diisoheptadecanoylphosphatidylethanolamine + 0.010648 Dianteisoheptadecanoylphosphatidylethanolamine + 0.010648 Diisoheptadecanoylphosphatidylglycerol + 0.010648 Dianteisoheptadecanoylphosphatidylglycerol + 0.010648 Stearoylcardiolipin (B. subtilis) + 0.010648 Isoheptadecanoylcardiolipin (B. subtilis) + 0.010648 Anteisoheptadecanoylcardiolipin (B. subtilis) + Protein biosynthesis + DNA replication + RNA transcription -> 40 ADP + 39.9969 Phosphate + 0.484613 PPi + 40 H+ + 0.00309647 Dimethylbenzimidazole + 0.00309647 Cobinamide + Biomass + 0.00309647 apo-ACP + 0.0250106 Peptidoglycan polymer (n-1 subunits)  (cytosol)

16. Teichoic acid (glucose substituted) export, EC 3.6.3.40
   Prenol-45n teichoic acid-glucose substituted + Peptidoglycan polymer (n-1 subunits) <-> H+ + Undecaprenylphosphate + glycerol teichoic acid (n=45), linked, glucose substituted  (cytosol)
   Genes: AMK43_RS11145

17. Teichoic acid (unsubstituted) export, EC 3.6.3.40
   Prenol-45n teichoic acid + Peptidoglycan polymer (n-1 subunits) <-> H+ + Undecaprenylphosphate + glycerol teichoic acid (n=45), linked, unsubstituted  (cytosol)
   Genes: AMK43_RS11145

18. Teichoic acid (D-alanine substituted) export, EC 3.6.3.40
   Prenol-45n teichoic acid-alanine substituted + Peptidoglycan polymer (n-1 subunits) <-> H+ + Undecaprenylphosphate + glycerol teichoic acid (n=45), linked, D-ala substituted  (cytosol)
   Genes: AMK43_RS11145

19. Peptidoglycan subunit synthesis
   Undecaprenyl-diphospho-N-acetylmuramoyl--N-acetylglucosamine-L-ala-D-glu-meso-2-6-diaminopimeloyl-D-ala-D-ala + Peptidoglycan polymer (n-1 subunits) <-> Bactoprenyl diphosphate + Peptidoglycan polymer (n subunits)  (cytosol)
   Genes: AMK43_RS06180

20. isohexadecanoyl-Diacylglycerol kinase, EC 2.7.1.107
   ATP + 1,2-Diisohexadecanoyl-sn-glycerol <-> ADP + 1,2-diisohexadecanoyl-sn-glycerol 3-phosphate  (cytosol)
   Genes: AMK43_RS04095

21. isohexadecanoyl-glycerol-3-phosphate O-acyltransferase, EC 2.3.1.15
   Glycerol-3-phosphate + fa6coa -> CoA + 1-isohexadecanoyl-sn-glycerol 3-phosphate  (cytosol)
   Genes: AMK43_RS06200

22. 14-methyl-pentadecanoyl-ACP:[acyl-carrier-protein] transferase, EC 2.3.1.0
   CoA + 2 H+ + 14-methyl-pentadecanoyl-ACP <-> fa6coa + ACP  (cytosol)
   Genes: AMK43_RS05430

23. [Acyl-carrier-protein] acetyltransferase
   CoA + Myristoyl-ACP <-> Myristoyl-CoA + ACP  (cytosol)
   Genes: AMK43_RS05430

24. myristoyl-glycerol-3-phosphate O-acyltransferase, EC 2.3.1.15
   Glycerol-3-phosphate + Myristoyl-CoA -> CoA + 1-tetradecanoyl-sn-glycerol 3-phosphate  (cytosol)
   Genes: AMK43_RS06200

25. myristoyl-1-acylglycerol-3-phosphate O-acyltransferase, EC 2.3.1.51
   H+ + Myristoyl-CoA + 1-tetradecanoyl-sn-glycerol 3-phosphate -> CoA + 1,2-ditetradecanoyl-sn-glycerol 3-phosphate  (cytosol)
   Genes: AMK43_RS04370

26. stearyl-ACP:[acyl-carrier-protein] transferase, EC 2.3.1.3
   CoA + H+ + Octodecanoyl-ACP <-> strcoa + ACP  (cytosol)
   Genes: AMK43_RS05430

27. stearoyl-1-acylglycerol-3-phosphate O-acyltransferase, EC 2.3.1.51
   H+ + strcoa + 1-octadecanoyl-sn-glycerol 3-phosphate -> CoA + 1,2-dioctadecanoyl-sn-glycerol 3-phosphate  (cytosol)
   Genes: AMK43_RS04370

28. 13-methyl-tetra-decanoyl-ACP:[acyl-carrier-protein] transferase, EC 2.3.1.0
   CoA + 2 H+ + 13-methyl-tetra-decanoyl-ACP <-> fa3coa + ACP  (cytosol)
   Genes: AMK43_RS05430

29. isopentadecanoyl-glycerol-3-phosphate O-acyltransferase, EC 2.3.1.15
   Glycerol-3-phosphate + fa3coa -> CoA + 1-isopentadecanoyl-sn-glycerol 3-phosphate  (cytosol)
   Genes: AMK43_RS06200

30. isopentadecanoyl-1-acylglycerol-3-phosphate O-acyltransferase, EC 2.3.1.51
   fa3coa + 1-isopentadecanoyl-sn-glycerol 3-phosphate -> CoA + H+ + 1,2-diisopentadecanoyl-sn-glycerol 3-phosphate  (cytosol)
   Genes: AMK43_RS04370

31. isopentadecanoyl-Diacylglycerol kinase, EC 2.7.1.107
   ATP + 1,2-Diisopentadecanoyl-sn-glycerol <-> ADP + 1,2-diisopentadecanoyl-sn-glycerol 3-phosphate  (cytosol)
   Genes: AMK43_RS04095

32. isopentadecanoyl-phosphatidate cytidylyltransferase, EC 2.7.7.41
   CTP + 1,2-diisopentadecanoyl-sn-glycerol 3-phosphate <-> PPi + H+ + CDP-1,2-diisopentadecanoylglycerol  (cytosol)
   Genes: AMK43_RS01905

33. isopentadecanoyl-CDPdiacylglycerol:sn-glycerol-3-phosphate 3-phosphatidyltransferase, EC 2.7.8.5
   Glycerol-3-phosphate + CDP-1,2-diisopentadecanoylglycerol <-> CMP + Diisopentadecanoylphosphatidylglycerophosphate  (cytosol)
   Genes: AMK43_RS05575

34. isopentadecanoyl-Phosphatidylglycerophosphate phosphohydrolase, EC 3.1.3.27
   H2O + Diisopentadecanoylphosphatidylglycerophosphate -> Phosphate + H+ + Diisopentadecanoylphosphatidylglycerol  (cytosol)
   Genes: AMK43_RS09995

35. 2-methylbutanoyl-CoA:[acyl-carrier-protein] transferase, EC 2.3.1.0
   2-Methylbutyryl-CoA + ACP <-> CoA + H+ + 2-methylbutyryl-ACP  (cytosol)
   Genes: AMK43_RS05430

36. 4-methyl-3-oxo-hexanoyl-ACP:malonyl-[acyl-carrier-protein] C-acyltransferase (decarboxylating), EC 2.3.1.0
   Malonyl-acyl-carrierprotein- + 2-methylbutyryl-ACP -> CO2 + ACP + 4-methyl-3-oxo-hexanoyl-ACP  (cytosol)
   Genes: AMK43_RS05420 and AMK43_RS05440

37. 2-methylpropionyl-CoA:[acyl-carrier-protein] transferase, EC 2.3.1.0
   Isobutyryl-CoA + ACP <-> CoA + H+ + isobutyryl-ACP  (cytosol)
   Genes: AMK43_RS05430

38. 2-methylpropionyl-ACP:malonyl-[acyl-carrier-protein] C-acyltransferase (decarboxylating), EC 2.3.1.0
   Malonyl-acyl-carrierprotein- + isobutyryl-ACP -> CO2 + ACP + 4-methyl-3-oxo-pentanoyl-ACP  (cytosol)
   Genes: AMK43_RS05420 and AMK43_RS05440

39. 14-methyl-hexa-decanoyl-ACP:[acyl-carrier-protein] transferase, EC 2.3.1.0
   CoA + 2 H+ + 14-methyl-hexa-decanoyl-ACP <-> fa12coa + ACP  (cytosol)
   Genes: AMK43_RS05430

40. anteisoheptadecanoyl-1-acylglycerol-3-phosphate O-acyltransferase, EC 2.3.1.51
   fa12coa + 1-anteisoheptadecanoyl-sn-glycerol 3-phosphate -> CoA + H+ + 1,2-dianteisoheptadecanoyl-sn-glycerol 3-phosphate  (cytosol)
   Genes: AMK43_RS04370

41. anteisoheptadecanoyl-Diacylglycerol kinase, EC 2.7.1.107
   ATP + 1,2-Dianteisoheptadecanoyl-sn-glycerol <-> ADP + 1,2-dianteisoheptadecanoyl-sn-glycerol 3-phosphate  (cytosol)
   Genes: AMK43_RS04095

42. anteisoheptadecanoyl-phosphatidate cytidylyltransferase, EC 2.7.7.41
   CTP + 1,2-dianteisoheptadecanoyl-sn-glycerol 3-phosphate <-> PPi + H+ + CDP-1,2-dianteisoheptadecanoylglycerol  (cytosol)
   Genes: AMK43_RS01905

43. anteisoheptadecanoyl-CDPdiacylglycerol:sn-glycerol-3-phosphate 3-phosphatidyltransferase, EC 2.7.8.5
   Glycerol-3-phosphate + CDP-1,2-dianteisoheptadecanoylglycerol <-> CMP + Dianteisoheptadecanoylphosphatidylglycerophosphate  (cytosol)
   Genes: AMK43_RS05575

44. anteisoheptadecanoyl-Phosphatidylglycerophosphate phosphohydrolase, EC 3.1.3.27
   H2O + Dianteisoheptadecanoylphosphatidylglycerophosphate -> Phosphate + H+ + Dianteisoheptadecanoylphosphatidylglycerol  (cytosol)
   Genes: AMK43_RS09995

45. anteisoheptadecanoyl-CDPdiacylglycerol-serine O-phosphatidyltransferase, EC 2.7.8.8
   L-Serine + CDP-1,2-dianteisoheptadecanoylglycerol -> CMP + 2 H+ + Dianteisoheptadecanoylphosphatidylserine  (cytosol)

46. anteisoheptadecanoyl-phosphatidylserine decarboxylase, EC 4.1.1.65
   2 H+ + Dianteisoheptadecanoylphosphatidylserine -> CO2 + Dianteisoheptadecanoylphosphatidylethanolamine  (cytosol)

47. anteisoheptadecanoyl-glycerol-3-phosphate O-acyltransferase, EC 2.3.1.15
   Glycerol-3-phosphate + fa12coa -> CoA + 1-anteisoheptadecanoyl-sn-glycerol 3-phosphate  (cytosol)
   Genes: AMK43_RS06200

48. 12-methyl-tetra-decanoyl-ACP:[acyl-carrier-protein] transferase, EC 2.3.1.0
   CoA + 2 H+ + 12-methyl-tetra-decanoyl-ACP <-> fa4coa + ACP  (cytosol)
   Genes: AMK43_RS05430

49. anteisopentadecanoyl-glycerol-3-phosphate O-acyltransferase, EC 2.3.1.15
   Glycerol-3-phosphate + fa4coa -> CoA + 1-anteisopentadecanoyl-sn-glycerol 3-phosphate  (cytosol)
   Genes: AMK43_RS06200

50. anteisopentadecanoyl-1-acylglycerol-3-phosphate O-acyltransferase, EC 2.3.1.51
   fa4coa + 1-anteisopentadecanoyl-sn-glycerol 3-phosphate -> CoA + H+ + 1,2-dianteisopentadecanoyl-sn-glycerol 3-phosphate  (cytosol)
   Genes: AMK43_RS04370

51. anteisopentadecanoyl-phosphatidate cytidylyltransferase, EC 2.7.7.41
   CTP + 1,2-dianteisopentadecanoyl-sn-glycerol 3-phosphate <-> PPi + H+ + CDP-1,2-dianteisopentadecanoylglycerol  (cytosol)
   Genes: AMK43_RS01905

52. anteisopentadecanoyl-CDPdiacylglycerol:sn-glycerol-3-phosphate 3-phosphatidyltransferase, EC 2.7.8.5
   Glycerol-3-phosphate + CDP-1,2-dianteisopentadecanoylglycerol <-> CMP + Dianteisopentadecanoylphosphatidylglycerophosphate  (cytosol)
   Genes: AMK43_RS05575

53. anteisopentadecanoyl-Phosphatidylglycerophosphate phosphohydrolase, EC 3.1.3.27
   H2O + Dianteisopentadecanoylphosphatidylglycerophosphate -> Phosphate + H+ + Dianteisopentadecanoylphosphatidylglycerol  (cytosol)
   Genes: AMK43_RS09995

54. anteisopentadecanoyl-Diacylglycerol kinase, EC 2.7.1.107
   ATP + 1,2-Dianteisopentadecanoyl-sn-glycerol <-> ADP + 1,2-dianteisopentadecanoyl-sn-glycerol 3-phosphate  (cytosol)
   Genes: AMK43_RS04095

55. 12-methyl-tridecanoyl-ACP:[acyl-carrier-protein] transferase, EC 2.3.1.0
   CoA + 2 H+ + 12-methyl-tridecanoyl-ACP <-> fa1coa + ACP  (cytosol)
   Genes: AMK43_RS05430

56. isotetradecanoyl-1-acylglycerol-3-phosphate O-acyltransferase, EC 2.3.1.51
   fa1coa + 1-isotetradecanoyl-sn-glycerol 3-phosphate -> CoA + H+ + 1,2-diisotetradecanoyl-sn-glycerol 3-phosphate  (cytosol)
   Genes: AMK43_RS04370

57. isotetradecanoyl-phosphatidate cytidylyltransferase, EC 2.7.7.41
   CTP + 1,2-diisotetradecanoyl-sn-glycerol 3-phosphate <-> PPi + H+ + CDP-1,2-diisotetradecanoylglycerol  (cytosol)
   Genes: AMK43_RS01905

58. isotetradecanoyl-CDPdiacylglycerol:sn-glycerol-3-phosphate 3-phosphatidyltransferase, EC 2.7.8.5
   Glycerol-3-phosphate + CDP-1,2-diisotetradecanoylglycerol <-> CMP + Diisotetradecanoylphosphatidylglycerophosphate  (cytosol)
   Genes: AMK43_RS05575

59. isotetradecanoyl-Phosphatidylglycerophosphate phosphohydrolase, EC 3.1.3.27
   H2O + Diisotetradecanoylphosphatidylglycerophosphate -> Phosphate + H+ + Diisotetradecanoylphosphatidylglycerol  (cytosol)
   Genes: AMK43_RS09995

60. isotetradecanoyl-Diacylglycerol kinase, EC 2.7.1.107
   ATP + 1,2-Diisotetradecanoyl-sn-glycerol <-> ADP + 1,2-diisotetradecanoyl-sn-glycerol 3-phosphate  (cytosol)
   Genes: AMK43_RS04095

61. isotetradecanoyl-glycerol-3-phosphate O-acyltransferase, EC 2.3.1.15
   Glycerol-3-phosphate + fa1coa -> CoA + 1-isotetradecanoyl-sn-glycerol 3-phosphate  (cytosol)
   Genes: AMK43_RS06200

62. 15-methyl-hexa-decanoyl-ACP:[acyl-carrier-protein] transferase, EC 2.3.1.0
   CoA + 2 H+ + 15-methyl-hexa-decanoyl-ACP <-> fa11coa + ACP  (cytosol)
   Genes: AMK43_RS05430

63. isoheptadecanoyl-glycerol-3-phosphate O-acyltransferase, EC 2.3.1.15
   Glycerol-3-phosphate + fa11coa -> CoA + 1-isoheptadecanoyl-sn-glycerol 3-phosphate  (cytosol)
   Genes: AMK43_RS06200

64. isoheptadecanoyl-1-acylglycerol-3-phosphate O-acyltransferase, EC 2.3.1.51
   fa11coa + 1-isoheptadecanoyl-sn-glycerol 3-phosphate -> CoA + H+ + 1,2-diisoheptadecanoyl-sn-glycerol 3-phosphate  (cytosol)
   Genes: AMK43_RS04370

65. isoheptadecanoyl-Diacylglycerol kinase, EC 2.7.1.107
   ATP + 1,2-Diisoheptadecanoyl-sn-glycerol <-> ADP + 1,2-diisoheptadecanoyl-sn-glycerol 3-phosphate  (cytosol)
   Genes: AMK43_RS04095

66. isoheptadecanoyl-phosphatidate cytidylyltransferase, EC 2.7.7.41
   CTP + 1,2-diisoheptadecanoyl-sn-glycerol 3-phosphate <-> PPi + H+ + CDP-1,2-diisoheptadecanoylglycerol  (cytosol)
   Genes: AMK43_RS01905

67. isoheptadecanoyl-CDPdiacylglycerol:sn-glycerol-3-phosphate 3-phosphatidyltransferase, EC 2.7.8.5
   Glycerol-3-phosphate + CDP-1,2-diisoheptadecanoylglycerol <-> CMP + Diisoheptadecanoylphosphatidylglycerophosphate  (cytosol)
   Genes: AMK43_RS05575

68. isoheptadecanoyl-Phosphatidylglycerophosphate phosphohydrolase, EC 3.1.3.27
   H2O + Diisoheptadecanoylphosphatidylglycerophosphate -> Phosphate + H+ + Diisoheptadecanoylphosphatidylglycerol  (cytosol)
   Genes: AMK43_RS09995

69. isoheptadecanoyl-CDPdiacylglycerol-serine O-phosphatidyltransferase, EC 2.7.8.8
   L-Serine + CDP-1,2-diisoheptadecanoylglycerol -> CMP + 2 H+ + Diisoheptadecanoylphosphatidylserine  (cytosol)

70. isoheptadecanoyl-phosphatidylserine decarboxylase, EC 4.1.1.65
   2 H+ + Diisoheptadecanoylphosphatidylserine -> CO2 + Diisoheptadecanoylphosphatidylethanolamine  (cytosol)

71. 3-methylbutanoyl-CoA:[acyl-carrier-protein] transferase, EC 2.3.1.0
   Isovaleryl-CoA + ACP <-> CoA + H+ + isovaleryl-ACP  (cytosol)
   Genes: AMK43_RS05430

72. 3-methylbutanoyl-ACP:malonyl-[acyl-carrier-protein] C-acyltransferase (decarboxylating), EC 2.3.1.0
   Malonyl-acyl-carrierprotein- + isovaleryl-ACP -> CO2 + ACP + 5-methyl-3-oxo-hexanoyl-ACP  (cytosol)
   Genes: AMK43_RS05420 and AMK43_RS05440

73. 5-methyl-3-oxo-hexanoyl-ACP:NADP+ oxidoreductase, EC 1.1.1.0
   NADPH + H+ + 5-methyl-3-oxo-hexanoyl-ACP <-> NADP + 5-methyl-3-hydroxy-hexanoyl-ACP  (cytosol)
   Genes: AMK43_RS09365

74. 5-methyl-3-hydroxy-hexanoyl-ACP hydro-lyase, EC 4.2.1.0
   5-methyl-3-hydroxy-hexanoyl-ACP -> H2O + 5-methyl-trans-hex-2-enoyl-ACP  (cytosol)

75. 5-methyl-trans-hex-2-enoyl-ACP:NAD+ oxidoreductase (A-specific), EC 1.3.1.0
   NADH + H+ + 5-methyl-trans-hex-2-enoyl-ACP -> NAD + 5-methyl-hexanoyl-ACP  (cytosol)

76. 5-methyl-hexanoyl-ACP:malonyl-[acyl-carrier-protein] C-acyltransferase (decarboxylating), EC 2.3.1.0
   Malonyl-acyl-carrierprotein- + 5-methyl-hexanoyl-ACP -> CO2 + ACP + 7-methyl-3-oxo-octanoyl-ACP  (cytosol)
   Genes: AMK43_RS05420 and AMK43_RS05440

77. 7-methyl-3-oxo-octanoyl-ACP:NADP+ oxidoreductase, EC 1.1.1.0
   NADPH + H+ + 7-methyl-3-oxo-octanoyl-ACP <-> NADP + 7-methyl-3-hydroxy-octanoyl-ACP  (cytosol)
   Genes: AMK43_RS09365

78. 7-methyl-3-hydroxy-octanoyl-ACP hydro-lyase, EC 4.2.1.0
   7-methyl-3-hydroxy-octanoyl-ACP -> H2O + 7-methyl-trans-oct-2-enoyl-ACP  (cytosol)

79. 7-methyl-trans-oct-2-enoyl-ACP:NAD+ oxidoreductase (A-specific), EC 1.3.1.0
   NADH + H+ + 7-methyl-trans-oct-2-enoyl-ACP -> NAD + 7-methyl-octanoyl-ACP  (cytosol)

80. 7-methyl-octanoyl-ACP:malonyl-[acyl-carrier-protein] C-acyltransferase (decarboxylating), EC 2.3.1.0
   Malonyl-acyl-carrierprotein- + 7-methyl-octanoyl-ACP -> CO2 + ACP + 9-methyl-3-oxo-decanoyl-ACP  (cytosol)
   Genes: AMK43_RS05420 and AMK43_RS05440

81. 9-methyl-3-oxo-decanoyl-ACP:NADP+ oxidoreductase, EC 1.1.1.0
   NADPH + H+ + 9-methyl-3-oxo-decanoyl-ACP <-> NADP + 9-methyl-3-hydroxy-decanoyl-ACP  (cytosol)
   Genes: AMK43_RS09365

82. 9-methyl-3-hydroxy-decanoyl-ACP hydro-lyase, EC 4.2.1.0
   9-methyl-3-hydroxy-decanoyl-ACP -> H2O + 9-methyl-trans-dec-2-enoyl-ACP  (cytosol)

83. 9-methyl-trans-dec-2-enoyl-ACP:NAD+ oxidoreductase (A-specific), EC 1.3.1.0
   NADH + H+ + 9-methyl-trans-dec-2-enoyl-ACP -> NAD + 9-methyl-decanoyl-ACP  (cytosol)

84. 9-methyl-decanoyl-ACP:malonyl-[acyl-carrier-protein] C-acyltransferase (decarboxylating), EC 2.3.1.0
   Malonyl-acyl-carrierprotein- + 9-methyl-decanoyl-ACP -> CO2 + ACP + 11-methyl-3-oxo-dodecanoyl-ACP  (cytosol)
   Genes: AMK43_RS05420 and AMK43_RS05440

85. 11-methyl-3-oxo-dodecanoyl-ACP:NADP+ oxidoreductase, EC 1.1.1.0
   NADPH + H+ + 11-methyl-3-oxo-dodecanoyl-ACP <-> NADP + 11-methyl-3-hydroxy-dodecanoyl-ACP  (cytosol)
   Genes: AMK43_RS09365

86. 11-methyl-3-hydroxy-dodecanoyl-ACP hydro-lyase, EC 4.2.1.0
   11-methyl-3-hydroxy-dodecanoyl-ACP -> H2O + 11-methyl-trans-dodec-2-enoyl-ACP  (cytosol)

87. 11-methyl-trans-dodec-2-enoyl-ACP:NAD+ oxidoreductase (A-specific), EC 1.3.1.0
   NADH + H+ + 11-methyl-trans-dodec-2-enoyl-ACP -> NAD + 11-methyl-dodecanoyl-ACP  (cytosol)

88. 11-methyl-dodecanoyl-ACP:malonyl-[acyl-carrier-protein] C-acyltransferase (decarboxylating), EC 2.3.1.0
   Malonyl-acyl-carrierprotein- + 11-methyl-dodecanoyl-ACP -> CO2 + ACP + 13-methyl-3-oxo-tetra-decanoyl-ACP  (cytosol)
   Genes: AMK43_RS05420 and AMK43_RS05440

89. 13-methyl-3-oxo-tetra-decanoyl-ACP:NADP+ oxidoreductase, EC 1.1.1.0
   NADPH + H+ + 13-methyl-3-oxo-tetra-decanoyl-ACP <-> NADP + 13-methyl-3-hydroxy-tetra-decanoyl-ACP  (cytosol)
   Genes: AMK43_RS09365

90. 13-methyl-3-hydroxy-tetra-decanoyl-ACP hydro-lyase, EC 4.2.1.0
   13-methyl-3-hydroxy-tetra-decanoyl-ACP -> H2O + 13-methyl-trans-tetra-dec-2-enoyl-ACP  (cytosol)

91. 13-methyl-trans-tetra-dec-2-enoyl-ACP:NAD+ oxidoreductase (A-specific), EC 1.3.1.0
   NADH + H+ + 13-methyl-trans-tetra-dec-2-enoyl-ACP -> NAD + 13-methyl-tetra-decanoyl-ACP  (cytosol)